Pathway: Protein processing in endoplasmic reticulum - Nitrosopumilus oxyclinae
KEGG pathway nox04141
Organism: Nitrosopumilus oxyclinae (Prokaryotes > Archaea > Nitrososphaerota > Nitrosopumilus)
Genes are placed on KEGG's reference pathway by orthology. The organism may not use every step.
Class: Genetic Information Processing > Folding, sorting and degradation

[Genes]
  C5F49_02040: protein translocase SEC61 complex subunit gamma [K07342]
  C5F49_00460: hypothetical protein [K07151; EC 2.4.99.18]
  C5F49_00055: AAA family ATPase [K13525]
  C5F49_00595: AAA family ATPase [K13525]
  C5F49_00050: molecular chaperone [K13993]
  C5F49_04885: molecular chaperone [K13993]
  C5F49_08655: molecular chaperone [K13993]
  C5F49_00470: RNA-binding protein [K03237]
